A KEGG organism pathway
Organism: Halarcobacter bivalviorum (Prokaryotes > Bacteria > Campylobacterota > Halarcobacter)
Genes are placed on KEGG's reference pathway by orthology. The organism may not use every step.

Reaction sequence 1
1. Pimeloyl-[acyl-carrier protein] => 8-Amino-7-oxononanoate. Pimeloyl-[acyl-carrier protein] + L-Alanine <=> 8-Amino-7-oxononanoate + Acyl-carrier protein + CO2 (R10124, EC 2.3.1.47). Catalysed by 8-amino-7-oxononanoate synthase: bioF (ABIV_2306).
2. New starting compound: Pimeloyl-CoA => 8-Amino-7-oxononanoate. Pimeloyl-CoA + L-Alanine <=> 8-Amino-7-oxononanoate + CoA + CO2 (R03210, EC 2.3.1.47). Catalysed by 8-amino-7-oxononanoate synthase: bioF.
3. 8-Amino-7-oxononanoate => 7,8-Diaminononanoate. S-Adenosyl-L-methionine + 8-Amino-7-oxononanoate <=> S-Adenosyl-4-methylthio-2-oxobutanoate + 7,8-Diaminononanoate (R03231, EC 2.6.1.62). Catalysed by adenosylmethionine---8-amino-7-oxononanoate aminotransferase: bioA (ABIV_2047).
4. 7,8-Diaminononanoate => Dethiobiotin. ATP + 7,8-Diaminononanoate + CO2 <=> ADP + Orthophosphate + Dethiobiotin (R03182, EC 6.3.3.3). Catalysed by dethiobiotin synthetase: bioD (ABIV_0489).
5. Dethiobiotin => Biotin. Dethiobiotin + Sulfur donor + 2 S-Adenosyl-L-methionine + 2 e- + 2 H+ <=> Biotin + 2 L-Methionine + 2 5'-Deoxyadenosine (R01078, EC 2.8.1.6). Catalysed by biotin synthase: bioB (ABIV_2500).

Reaction sequence 2 (genes listed for only part of it)
1. Malonyl-[acyl-carrier protein] => Malonyl-[acp] methyl ester. S-Adenosyl-L-methionine + Malonyl-[acyl-carrier protein] <=> S-Adenosyl-L-homocysteine + Malonyl-[acp] methyl ester (R09543, EC 2.1.1.197). Catalysed by malonyl-CoA O-methyltransferase: ABIV_2568.
2. Malonyl-[acp] methyl ester => 3-Ketoglutaryl-[acp] methyl ester. Malonyl-[acp] methyl ester + Malonyl-[acyl-carrier protein] <=> 3-Ketoglutaryl-[acp] methyl ester + CO2 + Acyl-carrier protein (R10115, EC 2.3.1.179, 2.3.1.41). Catalysed by 3-oxoacyl-[acyl-carrier-protein] synthase I: ABIV_0223; 3-oxoacyl-[acyl-carrier-protein] synthase II: fabF (ABIV_2210).
3. 3-Ketoglutaryl-[acp] methyl ester => 3-Hydroxyglutaryl-[acp] methyl ester. 3-Ketoglutaryl-[acp] methyl ester + NADPH + H+ <=> 3-Hydroxyglutaryl-[acp] methyl ester + NADP+ (R10116, EC 1.1.1.100). Catalysed by 3-oxoacyl-[acyl-carrier protein] reductase: ABIV_0217, ABIV_1872, fabG (ABIV_2208).
4. 3-Hydroxyglutaryl-[acp] methyl ester => Enoylglutaryl-[acp] methyl ester. 3-Hydroxyglutaryl-[acp] methyl ester <=> Enoylglutaryl-[acp] methyl ester + H2O (R10117, EC 4.2.1.59). Catalysed by 3-hydroxyacyl-[acyl-carrier-protein] dehydratase: fabZ (ABIV_2537).
5. Enoylglutaryl-[acp] methyl ester => Glutaryl-[acp] methyl ester. Enoylglutaryl-[acp] methyl ester + NADPH + H+ <=> Glutaryl-[acp] methyl ester + NADP+ (R10118, EC 1.3.1.10). Catalysed by enoyl-[acyl-carrier protein] reductase I: fabI (ABIV_2270).
6. Glutaryl-[acp] methyl ester => 3-Ketopimeloyl-[acp] methyl ester. Glutaryl-[acp] methyl ester + Malonyl-[acyl-carrier protein] <=> 3-Ketopimeloyl-[acp] methyl ester + CO2 + Acyl-carrier protein (R10119, EC 2.3.1.179, 2.3.1.41). Catalysed by 3-oxoacyl-[acyl-carrier-protein] synthase I: ABIV_0223; 3-oxoacyl-[acyl-carrier-protein] synthase II: fabF.
7. 3-Ketopimeloyl-[acp] methyl ester => 3-Hydroxypimeloyl-[acp] methyl ester. 3-Ketopimeloyl-[acp] methyl ester + NADPH + H+ <=> 3-Hydroxypimeloyl-[acp] methyl ester + NADP+ (R10120, EC 1.1.1.100). Catalysed by 3-oxoacyl-[acyl-carrier protein] reductase: ABIV_0217, ABIV_1872, fabG.
8. 3-Hydroxypimeloyl-[acp] methyl ester => Enoylpimeloyl-[acp] methyl ester. 3-Hydroxypimeloyl-[acp] methyl ester <=> Enoylpimeloyl-[acp] methyl ester + H2O (R10121, EC 4.2.1.59). Catalysed by 3-hydroxyacyl-[acyl-carrier-protein] dehydratase: fabZ.
9. Enoylpimeloyl-[acp] methyl ester => Pimeloyl-[acyl-carrier protein] methyl ester. Enoylpimeloyl-[acp] methyl ester + NADPH + H+ <=> Pimeloyl-[acyl-carrier protein] methyl ester + NADP+ (R10122, EC 1.3.1.10). Catalysed by enoyl-[acyl-carrier protein] reductase I: fabI.
10. Pimeloyl-[acyl-carrier protein] methyl ester => Pimeloyl-[acyl-carrier protein]. Reaction R09725. No gene is listed for this step.

Further reactions
8-Amino-7-(carboxyamino)nonanoate => Dethiobiotin. 8-Amino-7-(carboxyamino)nonanoate + ATP <=> Dethiobiotin + ADP + Orthophosphate (R12934, EC 6.3.3.3). Catalysed by dethiobiotin synthetase: bioD.
Biotin => Biotinyl-5'-AMP. ATP + Biotin <=> Diphosphate + Biotinyl-5'-AMP (R01074, EC 6.3.4.15). Catalysed by BirA family transcriptional regulator, biotin operon repressor / biotin---[acetyl-CoA-carboxylase] ligase: birA (ABIV_1975).
Biotinyl-5'-AMP => Holo-[carboxylase]. Biotinyl-5'-AMP + Apo-[carboxylase] <=> AMP + Holo-[carboxylase] (R05145, EC 6.3.4.15). Catalysed by BirA family transcriptional regulator, biotin operon repressor / biotin---[acetyl-CoA-carboxylase] ligase: birA.

This pathway is Biotin metabolism - Halarcobacter bivalviorum.
KEGG pathway hbv00780
Class: Metabolism > Metabolism of cofactors and vitamins

Biotin (vitamin H or vitamin B7) is the essential cofactor of biotin-dependent carboxylases, such as pyruvate carboxylase and acetyl-CoA carboxylase. Mammals cannot synthesize biotin, while in bacteria, fungi, and plants it is synthesized from pimelate thioester through different pathways. In E. coli and many organisms, pimelate thioester is derived from malonyl-ACP. The pathway starts with the methylation to malonyl-ACP methyl ester, followed by the fatty acid chain elongation cycle to form pimeloyl-ACP methyl ester, which is then demethylated to form pimeloyl-ACP. Pimeloyl-ACP is converted to biotin through the final four steps in the biotin bicyclic ring assembly, which are conserved among biotin-producing organisms. In B. subtilis, biotin is derived from pimeloyl-ACP formed by oxidative cleavage of long-chain acyl-ACPs. Some bacteria synthesize biotin from pimeloyl-CoA derived from pimelate. Biotin is covalently attached to biotin-dependent carboxylase by biotin protein ligase, also known as holocarboxylase synthase in mammals, to form an active holocarboxylase. After degradation of the biotinylated carboxylase into biocytin, it is further degraded by biotinidase to release free biotin, which is recycled in holocarboxylase synthesis. Biotin is catabolized by beta-oxidation of the valeric acid side chain or oxidation of sulfur in the heterocyclic ring.

Modules complete in this genome
Biotin biosynthesis, pimeloyl-ACP/CoA => biotin (M00123)
